# RNA processing > RNA modification > mRNA methylation > adenosine N6-methylation > adenosine N6-methyltransferase complex > component MTB

Organism: Musa acuminata
Source: MapMan bin assignment (PLAZA 5.0)

Genes assigned to this bin (1):
- Ma05_g10350

Identifier: 16.5.8.1.1.2
Parent bin: RNA processing > RNA modification > mRNA methylation > adenosine N6-methylation > adenosine N6-methyltransferase complex
